Organism: Pseudoclavibacter helvolus. Proteins placed by automatic annotation (unreviewed entries).

Sub-pathway: IMP from hypoxanthine
Step 1 of 1: hypoxanthine phosphoribosyltransferase (EC 2.4.2.8). Genes: FHX72_002577 (A0A7W4UPW0)
  IMP + diphosphate = hypoxanthine + 5-phospho-alpha-D-ribose 1-diphosphate [RHEA:17973]
  GMP + diphosphate = guanine + 5-phospho-alpha-D-ribose 1-diphosphate [RHEA:25424]

Pathway: IMP biosynthesis via salvage pathway (purine metabolism) in Pseudoclavibacter helvolus.
